Dimethylallyl diphosphate biosynthesis in Carpediemonas membranifera

Class: Isoprenoid biosynthesis. Proteins placed by automatic annotation (unreviewed entries).

Other members. Genes: J8273_0542 (A0A8J6B932), J8273_4990 (A0A8J6BAU2)
